Regulation of actin cytoskeleton - Mustela lutreola (European mink)
KEGG pathway mlk04810
Organism: Mustela lutreola (European mink) (Eukaryotes > Animals > Mammals > Carnivora)
Derived from the reference map by orthology, which does not show that the pathway is active here.
Class: Cellular Processes > Cell motility

Interactions and regulation (reference wiring, genes placed by orthology):
1-Acyl-sn-glycerol 3-phosphate activates LPAR1 group (LPAR1, LPAR2, LPAR4, LPAR5).
LPAR1 group activates GNA12/GNA13.
GNA12/GNA13 activates ARHGEF1/ARHGEF12.
ARHGEF1/ARHGEF12 activates RHOA/131811641 [RHOA].
RHOA/131811641 [RHOA] activates ROCK1/ROCK2 and DIAPH1/DIAPH2.
RHOA/131811641 [RHOA] inhibits RAC1/RAC2/RAC3.
RAC1/RAC2/RAC3 activates IQGAP1/IQGAP3/IQGAP2, BAIAP2 and PAK1 group (PAK1, PAK2, PAK3, PAK4, PAK5, PAK6).
RAC1/RAC2/RAC3 inhibits the complex of ABI2 + NCKAP1/NCKAP1L/131811462 [NCKAP1] + CYFIP2/CYFIP1.
PAK1 group phosphorylates ARHGEF6/ARHGEF7 and LIMK1/LIMK2.
PAK1 group inhibits MYLK2 group (MYLK2, MYLK3, MYLK, MYLK4) by phosphorylation.
ARHGEF6/ARHGEF7 activates GIT1 and RAC1/RAC2/RAC3.
ARHGEF6/ARHGEF7 inhibits ARHGEF1/ARHGEF12.
GIT1 inhibits PXN.
MYLK2 group phosphorylates MYL2 group (MYL2, MYL5, MYL7, MYL9, MYL10, MYL11, 131810837 [MYL12], 131810838 [MYL12], 131824425 [MYL12]).
LIMK1/LIMK2 inhibits CFL1/CFL2 by phosphorylation.
The complex of ABI2 + NCKAP1/NCKAP1L/131811462 [NCKAP1] + CYFIP2/CYFIP1 inhibits the complex of WASF1 + BRK1/131816011 [C3ORF10]/131830329 [C3ORF10].
The complex of WASF1 + BRK1/131816011 [C3ORF10]/131830329 [C3ORF10] activates ACTR2 group (ACTR2, ACTR3, ACTR3B, ARPC1B, ARPC1A, ARPC2, ARPC3, ARPC4, ARPC5L, ARPC5, 131826035 [ACTR3]).
BAIAP2 activates WASF2.
WASF2 activates ACTR2 group.
ROCK1/ROCK2 activates MYL2 group.
ROCK1/ROCK2 phosphorylates SLC9A1, PIP5K1A group (PIP5K1A, PIP5K1B, PIP5K1C, PIP4K2B, PIP4K2A, PIP4K2C, PIKFYVE) and LIMK1/LIMK2.
ROCK1/ROCK2 inhibits PPP1CC group (PPP1CC, PPP1CA, PPP1CB, PPP1R12A, PPP1R12B, PPP1R12C) by phosphorylation.
PIP5K1A group is linked to VCL and ACTN4/ACTN1 via 1-Phosphatidyl-D-myo-inositol 4,5-bisphosphate/1-Phosphatidyl-1D-myo-inositol 3,4-bisphosphate.
SLC9A1 activates EZR/RDX/MSN.
PPP1CC group inhibits MYL2 group by dephosphorylation.
DIAPH1/DIAPH2 activates PFN4 group (PFN4, PFN1, PFN2, PFN3).
CXCL12 activates CXCR4.
CXCR4 activates GNA12/GNA13.
F2 activates F2R.
F2R activates GNA12/GNA13.
INS activates INSRR group (INSRR, EGFR, FGFR1, FGFR2, FGFR3, FGFR4, PDGFRA, PDGFRB).
INSRR group activates SOS2/SOS1.
SOS2/SOS1 activates HRAS group (HRAS, KRAS, NRAS, RRAS, RRAS2, MRAS, 131810524 [NRAS]).
HRAS group activates ARAF group (ARAF, BRAF, RAF1, MOS), PIK3CD group (PIK3CD, PIK3CB, PIK3CA, PIK3R3, PIK3R2, PIK3R1) and ARHGEF6.
ARAF group phosphorylates MAP2K1/MAP2K2.
MAP2K1/MAP2K2 phosphorylates MAPK1/MAPK3.
MAPK1/MAPK3 inhibits ROCK1/ROCK2 by phosphorylation.
ARHGEF6 activates RAC1/RAC2/RAC3.
EGF group (EGF, FGF1, FGF2, FGF9, FGF5, FGF20, FGF16, FGF4, FGF3, FGF22, FGF8, FGF10, FGF18, FGF17, FGF7, FGF6, FGF19, FGF21, FGF23, PDGFA, PDGFB, PDGFC, PDGFD) activates INSRR group.
FN1 activates ITGA1 group (ITGA1, ITGA2, ITGA2B, ITGA3, ITGA4, ITGA5, ITGA6, ITGA7, ITGA8, ITGA9, ITGA10, ITGA11, ITGAV, ITGAL, ITGAM, ITGAX, ITGAD, ITGAE, ITGB1, ITGB2, ITGB3, ITGB4, ITGB5, ITGB6, ITGB7, ITGB8).
ITGA1 group activates SRC and the complex of CRKL/CRK + BCAR1 + PTK2.
SRC phosphorylates ARHGAP35.
ARHGAP35 inhibits RHOA/131811641 [RHOA].
The complex of CRKL/CRK + BCAR1 + PTK2 activates DOCK1.
DOCK1 activates RAC1/RAC2/RAC3.
Acetylcholine activates BDKRB2 group (BDKRB2, CHRM1, CHRM2, CHRM3, CHRM4, CHRM5).
BDKRB2 group activates GNG14/131838003 [GNG12].
GNG14/131838003 [GNG12] activates FGD1/FGD3 and PAK1 group.
FGD1/FGD3 activates CDC42 group (CDC42, 131810066 [CDC42], 131811594 [CDC42], 131833155 [CDC42]).
CDC42 group activates PAK1 group, IQGAP1/IQGAP3/IQGAP2, DIAPH3 and WASL.
DIAPH3 activates BAIAP2.
BAIAP2 activates ENAH.
WASL activates ACTR2 group.
KNG1 activates BDKRB2 group.
C5 group (C5, C6, C7, C8A, C8B, C8G, C9) activates AKT3/AKT2/AKT1.
AKT3/AKT2/AKT1 activates RGCC by phosphorylation.
RGCC activates RHOA/131811641 [RHOA].
VAV3 group (VAV3, VAV2, VAV1, TIAM1) is linked to PIK3CD group via Phosphatidylinositol-3,4,5-trisphosphate.
VAV3 group activates RAC1/RAC2/RAC3.
APC2/APC activates SPATA13/ARHGEF4/131826886 [ARHGEF4_29].
SPATA13/ARHGEF4/131826886 [ARHGEF4_29] activates RAC1/RAC2/RAC3.
ACTG1/ACTB binds ACTR2 group.
CYRIA/CYRIB inhibits RAC1/RAC2/RAC3.
ACTG1/ACTB binds CFL1/CFL2, PFN4 group and TMSB4X group (TMSB4X, 131818207 [TMSB4], 131820700 [TMSB4], 131825586 [TMSB4], 131826555 [TMSB4], 131828887 [TMSB4], 131829555 [TMSB4], 131830520 [TMSB4], 131835365 [TMSB4]).
SSH1/SSH2/SSH3 dephosphorylates CFL1/CFL2.
MYH10 group (MYH10, MYH14, MYH11, MYH9) binds ACTG1/ACTB and MYL2 group.
VCL is linked to PIP5K1A group via 1-Phosphatidyl-D-myo-inositol 4,5-bisphosphate/1-Phosphatidyl-1D-myo-inositol 3,4-bisphosphate.
PIP5K1A group inhibits GSN/SCIN.

Genes:
PFN4 (131807301): profilin-4 [K05759]
CYRIA (131807351): CYFIP-related Rac1 interactor A isoform X1 [K27976]
ROCK2 (131807367): rho-associated protein kinase 2 [K17388; EC 2.7.11.39]
SRC (131807708): proto-oncogene tyrosine-protein kinase Src isoform X1 [K05704; EC 2.7.10.2]
MYL9 (131807732): myosin regulatory light polypeptide 9 [K12755]
MYLK2 (131808024): myosin light chain kinase 2, skeletal/cardiac muscle [K00907; EC 2.7.11.18]
PAK5 (131808081): serine/threonine-protein kinase PAK 5 [K05736; EC 2.7.11.1]
ITGA10 (131808792): LOW QUALITY PROTEIN: integrin alpha-10 [K06586]
PIP5K1A (131808865): phosphatidylinositol 4-phosphate 5-kinase type-1 alpha isoform X1 [K00889; EC 2.7.1.68]
CDC42 (131808912): cell division control protein 42 homolog isoform X1 [K04393]
PIK3CD (131809015): phosphatidylinositol 4,5-bisphosphate 3-kinase catalytic subunit delta isoform isoform X1 [K00922; EC 2.7.1.153]
SLC9A1 (131809234): sodium/hydrogen exchanger 1 isoform X1 [K05742]
RRAS2 (131809574): ras-related protein R-Ras2 isoform X1 [K07830]
C8B (131809906): complement component C8 beta chain [K03998]
C8A (131809957): complement component C8 alpha chain [K03997]
VAV3 (131810028): guanine nucleotide exchange factor VAV3 isoform X1 [K05730]
131810066: cell division control protein 42 homolog [K04393]
PIK3R3 (131810162): phosphatidylinositol 3-kinase regulatory subunit gamma isoform X1 [K02649]
NRAS (131810307): GTPase NRas isoform X1 [K07828]
WASF2 (131810405): LOW QUALITY PROTEIN: actin-binding protein WASF2 [K05748]
131810524: LOW QUALITY PROTEIN: GTPase NRas-like [K07828]
SSH1 (131810819): protein phosphatase Slingshot homolog 1 isoform X1 [K05766; EC 3.1.3.16, 3.1.3.48]
131810837: myosin regulatory light polypeptide 9 isoform X1 [K12757]
131810838: myosin regulatory light chain 12B [K12757]
PXN (131810869): paxillin isoform X1 [K05760]
CRKL (131811098): crk-like protein [K04438]
PPP1CC (131811171): serine/threonine-protein phosphatase PP1-gamma catalytic subunit [K06269; EC 3.1.3.16]
ARPC3 (131811253): actin-related protein 2/3 complex subunit 3 [K05756]
131811462: NCK-associated protein 1 [K05750]
131811594: cell division control protein 42 homolog [K04393]
131811641: transforming protein RhoA-like [K04513]
MYL2 (131811692): myosin regulatory light chain 2, ventricular/cardiac muscle isoform [K10351]
MAPK1 (131811758): mitogen-activated protein kinase 1 [K04371; EC 2.7.11.24]
LIMK2 (131811804): LIM domain kinase 2 isoform X1 [K05744; EC 2.7.11.1]
ROCK1 (131811851): rho-associated protein kinase 1 isoform X1 [K04514; EC 2.7.11.39]
CHRM4 (131812024): muscarinic acetylcholine receptor M4 [K04132]
F2 (131812146): prothrombin [K01313; EC 3.4.21.5]
LPAR1 (131812225): lysophosphatidic acid receptor 1 [K04289]
FGD3 (131812242): FYVE, RhoGEF and PH domain-containing protein 3 isoform X1 [K05722]
GSN (131812289): gelsolin isoform X1 [K05768]
C5 (131812383): complement C5 [K03994]
PIP5K1B (131812389): phosphatidylinositol 4-phosphate 5-kinase type-1 beta isoform X1 [K00889; EC 2.7.1.68]
VAV2 (131812504): guanine nucleotide exchange factor VAV2 isoform X1 [K05730]
C8G (131813085): complement component C8 gamma chain [K03999]
ARPC5L (131813113): actin-related protein 2/3 complex subunit 5-like protein [K05754]
RGCC (131813574): regulator of cell cycle RGCC isoform X1 [K26108]
DIAPH3 (131813743): protein diaphanous homolog 3 isoform X1 [K05745]
FGF9 (131813822): fibroblast growth factor 9 [K04358]
ARHGEF7 (131814017): rho guanine nucleotide exchange factor 7 isoform X1 [K13710]
SPATA13 (131814083): spermatogenesis-associated protein 13 isoform X1 [K05769]
CHRM1 (131814284): muscarinic acetylcholine receptor M1 [K04129]
ENAH (131814328): protein enabled homolog isoform X1 [K05746]
ARPC5 (131814674): actin-related protein 2/3 complex subunit 5 [K05754]
PPP1R12B (131814757): protein phosphatase 1 regulatory subunit 12B isoform X1 [K12329]
IQGAP3 (131814797): ras GTPase-activating-like protein IQGAP3 [K05767]
INSRR (131814907): insulin receptor-related protein [K05086; EC 2.7.10.1]
AKT3 (131815063): RAC-gamma serine/threonine-protein kinase isoform X1 [K04456; EC 2.7.11.1]
GNA13 (131815704): guanine nucleotide-binding protein subunit alpha-13 [K04639]
PIP4K2B (131815755): phosphatidylinositol 5-phosphate 4-kinase type-2 beta isoform X1 [K00920; EC 2.7.1.149]
CFL1 (131815757): cofilin-1 isoform X1 [K05765]
SSH2 (131815789): protein phosphatase Slingshot homolog 2 isoform X1 [K05766; EC 3.1.3.16, 3.1.3.48]
GIT1 (131815914): ARF GTPase-activating protein GIT1 isoform X1 [K05737]
ITGB3 (131816001): integrin beta-3 [K06493]
131816011: chromosome 3 open reading frame 10 [K05752]
PFN1 (131816016): profilin-1 [K05759]
CRK (131816057): adapter molecule crk isoform X1 [K04438]
ACTG1 (131816144): actin, cytoplasmic 2 [K05692]
SSH3 (131816286): protein phosphatase Slingshot homolog 3 isoform X1 [K05766; EC 3.1.3.16, 3.1.3.48]
PPP1CA (131816316): serine/threonine-protein phosphatase PP1-alpha catalytic subunit [K06269; EC 3.1.3.16]
ITGA3 (131816419): integrin alpha-3 isoform X1 [K06482]
ITGA2B (131816536): integrin alpha-IIb isoform X1 [K06476]
RAC3 (131816825): ras-related C3 botulinum toxin substrate 3 isoform X1 [K07861]
ITGAE (131816925): integrin alpha-E [K06524]
BAIAP2 (131816959): brain-specific angiogenesis inhibitor 1-associated protein 2 isoform X1 [K05627]
ITGB4 (131816967): integrin beta-4 isoform X1 [K06525]
MYH10 (131817118): myosin-10 isoform X1 [K10352]
ARHGEF1 (131817353): rho guanine nucleotide exchange factor 1 isoform X1 [K12330]
RRAS (131817465): ras-related protein R-Ras [K07829]
MYLK3 (131817477): myosin light chain kinase 3 isoform X1 [K00907; EC 2.7.11.18]
AKT2 (131817507): RAC-beta serine/threonine-protein kinase isoform X1 [K04456; EC 2.7.11.1]
MYH14 (131817536): myosin-14 isoform X1 [K10352]
INS (131817733): insulin isoform X1 [K04526]
BCAR1 (131817944): LOW QUALITY PROTEIN: breast cancer anti-estrogen resistance protein 1 [K05726]
PAK4 (131817960): serine/threonine-protein kinase PAK 4 [K05734; EC 2.7.11.1]
131818207: thymosin, beta 4 [K05764]
HRAS (131818337): GTPase HRas isoform X1 [K02833]
FGF21 (131818352): fibroblast growth factor 21 [K22429]
ARHGAP35 (131818622): rho GTPase-activating protein 35 [K05732]
ACTN4 (131818799): alpha-actinin-4 isoform X1 [K05699]
PPP1R12C (131818802): protein phosphatase 1 regulatory subunit 12C isoform X1 [K17457]
ARPC1B (131819189): actin-related protein 2/3 complex subunit 1B [K05757]
ARPC1A (131819191): actin-related protein 2/3 complex subunit 1A [K05757]
MYL11 (131819264): myosin regulatory light chain 11 isoform X1 [K12758]
GNA12 (131819299): guanine nucleotide-binding protein subunit alpha-12 isoform X1 [K04346]
ITGAL (131819303): integrin alpha-L isoform X1 [K05718]
PDGFA (131819467): platelet-derived growth factor subunit A isoform X1 [K04359]
ITGAX (131819471): integrin alpha-X [K06462]
ITGAM (131819539): integrin alpha-M isoform X1 [K06461]
MYL10 (131819566): myosin regulatory light chain 10 [K12756]
ITGAD (131819629): integrin alpha-D isoform X1 [K06594]
LIMK1 (131819692): LIM domain kinase 1 isoform X1 [K05743; EC 2.7.11.1]
MYL5 (131819729): myosin light chain 5 [K12753]
RAC1 (131819826): ras-related C3 botulinum toxin substrate 1 isoform X1 [K04392]
FGF5 (131819956): fibroblast growth factor 5 [K04358]
MYH11 (131820091): myosin-11 isoform X1 [K10352]
ACTB (131820100): actin, cytoplasmic 1 [K05692]
MAPK3 (131820131): mitogen-activated protein kinase 3 [K04371; EC 2.7.11.24]
FGF20 (131820615): fibroblast growth factor 20 [K04358]
FGFR1 (131820646): fibroblast growth factor receptor 1 isoform X1 [K04362; EC 2.7.10.1]
131820700: thymosin, beta 4 [K05764]
TMSB4X (131820748): thymosin beta-4 [K05764]
MSN (131820827): moesin [K05763]
DIAPH2 (131821123): protein diaphanous homolog 2 isoform X1 [K05741]
ARAF (131821130): serine/threonine-protein kinase A-Raf isoform X1 [K08845; EC 2.7.11.1]
PAK3 (131821335): serine/threonine-protein kinase PAK 3 isoform X1 [K05733; EC 2.7.11.1]
LPAR4 (131821366): lysophosphatidic acid receptor 4 [K04275]
FGF16 (131821509): fibroblast growth factor 16 [K04358]
FGD1 (131821957): FYVE, RhoGEF and PH domain-containing protein 1 [K05720]
ARHGEF6 (131822214): rho guanine nucleotide exchange factor 6 isoform X1 [K05729]
FGF19 (131822739): fibroblast growth factor 19 [K22603]
FGF4 (131822740): fibroblast growth factor 4 [K04358]
FGF3 (131822741): fibroblast growth factor 3 [K04358]
FGF22 (131823154): fibroblast growth factor 22 isoform X1 [K04358]
APC2 (131823200): adenomatous polyposis coli protein 2 isoform X1 [K02085]
PIP5K1C (131823296): phosphatidylinositol 4-phosphate 5-kinase type-1 gamma isoform X1 [K00889; EC 2.7.1.68]
MAP2K2 (131823312): dual specificity mitogen-activated protein kinase kinase 2 [K04369; EC 2.7.12.2]
VAV1 (131823393): proto-oncogene vav isoform X1 [K05730]
GNG14 (131823580): putative guanine nucleotide-binding protein G(I)/G(S)/G(O) subunit gamma-14 [K04347]
PIK3R2 (131823754): phosphatidylinositol 3-kinase regulatory subunit beta [K02649]
LPAR2 (131823817): lysophosphatidic acid receptor 2 isoform X1 [K04291]
RHOA (131823928): transforming protein RhoA [K04513]
PDGFRA (131824031): platelet-derived growth factor receptor alpha [K04363; EC 2.7.10.1]
ARPC4 (131824203): actin-related protein 2/3 complex subunit 4 [K05755]
BRK1 (131824215): protein BRICK1 [K05752]
RAF1 (131824239): RAF proto-oncogene serine/threonine-protein kinase isoform X1 [K04366; EC 2.7.11.1]
ITGA9 (131824375): integrin alpha-9 isoform X1 [K06585]
131824425: myosin regulatory light chain 12B-like [K12757]
MRAS (131824584): ras-related protein M-Ras isoform X1 [K07831]
PIK3CB (131824589): phosphatidylinositol 4,5-bisphosphate 3-kinase catalytic subunit beta isoform isoform X1 [K00922; EC 2.7.1.153]
MYLK (131824634): myosin light chain kinase, smooth muscle isoform X1 [K00907; EC 2.7.11.18]
ITGB5 (131824645): integrin beta-5 isoform X1 [K06588]
PAK2 (131824683): serine/threonine-protein kinase PAK 2 isoform X1 [K04410; EC 2.7.11.1]
KNG1 (131824751): kininogen-1 isoform X1 [K03898]
PIK3CA (131824847): phosphatidylinositol 4,5-bisphosphate 3-kinase catalytic subunit alpha isoform [K00922; EC 2.7.1.153]
PFN2 (131825004): profilin-2 isoform X1 [K05759]
TIAM1 (131825301): rho guanine nucleotide exchange factor TIAM1 isoform X1 [K05731]
ITGB2 (131825470): integrin beta-2 [K06464]
131825586: thymosin, beta 4 [K05764]
131826035: actin-related protein 3-like [K18584]
PTK2 (131826363): focal adhesion kinase 1 isoform X1 [K05725; EC 2.7.10.2]
CYRIB (131826398): CYFIP-related Rac1 interactor B isoform X1 [K27976]
131826555: thymosin, beta 4 [K05764]
131826886: Rho guanine nucleotide exchange factor 4/29 [K05769]
ARHGEF4 (131826887): rho guanine nucleotide exchange factor 4 isoform X1 [K05769]
ACTR3 (131826940): actin-related protein 3 isoform X1 [K18584]
CXCR4 (131826966): C-X-C chemokine receptor type 4 [K04189]
ITGAV (131826998): integrin alpha-V [K06487]
NCKAP1 (131827010): nck-associated protein 1 isoform X1 [K05750]
ITGA4 (131827022): integrin alpha-4 isoform X1 [K06483]
ITGA6 (131827091): integrin alpha-6 isoform X1 [K06485]
FGFR3 (131827098): fibroblast growth factor receptor 3 isoform X1 [K05094; EC 2.7.10.1]
ITGB6 (131827176): integrin beta-6 isoform X1 [K06589]
ARPC2 (131827465): actin-related protein 2/3 complex subunit 2 [K05758]
FN1 (131827486): fibronectin isoform X1 [K05717]
PIKFYVE (131827509): 1-phosphatidylinositol 3-phosphate 5-kinase isoform X1 [K00921; EC 2.7.1.150]
ABI2 (131827546): abl interactor 2 isoform X1 [K05751]
MOS (131827856): proto-oncogene serine/threonine-protein kinase mos [K04367; EC 2.7.11.1]
FGF2 (131828225): LOW QUALITY PROTEIN: fibroblast growth factor 2 [K18497]
CXCL12 (131828696): stromal cell-derived factor 1 isoform X1 [K10031]
VCL (131828809): vinculin isoform X1 [K05700]
131828887: thymosin, beta 4 [K05764]
CHRM3 (131829017): muscarinic acetylcholine receptor M3 [K04131]
EGFR (131829150): epidermal growth factor receptor isoform X1 [K04361; EC 2.7.10.1]
EGF (131829316): pro-epidermal growth factor [K04357]
SCIN (131829444): scinderin [K05768]
ITGB8 (131829482): integrin beta-8 isoform X1 [K06591]
131829555: thymosin, beta 4 [K05764]
WASL (131829700): actin nucleation-promoting factor WASL [K23612]
CHRM2 (131829812): muscarinic acetylcholine receptor M2 isoform X1 [K04130]
BRAF (131829849): serine/threonine-protein kinase B-raf isoform X1 [K04365; EC 2.7.11.1]
ACTR3B (131829971): actin-related protein 3B isoform X1 [K18584]
FGF8 (131830281): fibroblast growth factor 8 [K04358]
131830329: chromosome 3 open reading frame 10 [K05752]
MYL7 (131830370): myosin regulatory light chain 2, atrial isoform isoform X1 [K12754]
131830520: thymosin, beta 4 [K05764]
DOCK1 (131830547): dedicator of cytokinesis protein 1 isoform X1 [K13708]
FGFR2 (131830605): fibroblast growth factor receptor 2 isoform X1 [K05093; EC 2.7.10.1]
PFN3 (131831363): profilin-3 [K05759]
C9 (131831687): complement component C9 [K04000]
PDGFC (131831691): platelet-derived growth factor C isoform X1 [K05450]
C7 (131831697): complement component C7 [K03996]
C6 (131831699): complement component C6 [K03995]
FGF10 (131831722): fibroblast growth factor 10 [K04358]
ITGA2 (131831727): integrin alpha-2 [K06481]
ITGA1 (131831728): integrin alpha-1 isoform X1 [K06480]
PDGFRB (131831763): platelet-derived growth factor receptor beta isoform X1 [K05089; EC 2.7.10.1]
CYFIP2 (131831831): cytoplasmic FMR1-interacting protein 2 isoform X1 [K05749]
FGF18 (131831909): fibroblast growth factor 18 [K04358]
FGFR4 (131831964): fibroblast growth factor receptor 4 isoform X1 [K05095; EC 2.7.10.1]
DIAPH1 (131832182): protein diaphanous homolog 1 isoform X1 [K05740]
FGF1 (131832196): fibroblast growth factor 1 isoform X1 [K18496]
PIK3R1 (131832309): phosphatidylinositol 3-kinase regulatory subunit alpha isoform X1 [K02649]
IQGAP2 (131832371): ras GTPase-activating-like protein IQGAP2 isoform X1 [K05767]
F2R (131832374): proteinase-activated receptor 1 [K03914]
APC (131832532): adenomatous polyposis coli protein isoform X1 [K02085]
131833155: cell division control protein 42 homolog [K04393]
EZR (131833415): ezrin isoform X1 [K08007]
WASF1 (131833514): actin-binding protein WASF1 isoform X1 [K05753]
FGF17 (131834291): fibroblast growth factor 17 [K04358]
MYLK4 (131834448): myosin light chain kinase family member 4 isoform X1 [K00907; EC 2.7.11.18]
PDGFD (131834784): platelet-derived growth factor D isoform X1 [K05450]
131835365: thymosin, beta 4 [K05764]
RDX (131835552): radixin [K05762]
IQGAP1 (131835568): ras GTPase-activating-like protein IQGAP1 [K16848]
CYFIP1 (131835734): cytoplasmic FMR1-interacting protein 1 isoform X1 [K05749]
MAP2K1 (131835957): dual specificity mitogen-activated protein kinase kinase 1 isoform X1 [K04368; EC 2.7.12.2]
ITGA11 (131835979): integrin alpha-11 [K06587]
CHRM5 (131836062): muscarinic acetylcholine receptor M5 [K04133]
PAK6 (131836104): serine/threonine-protein kinase PAK 6 [K05735; EC 2.7.11.1]
FGF7 (131836265): fibroblast growth factor 7 isoform X1 [K04358]
CFL2 (131836460): cofilin-2 [K05765]
SOS2 (131836536): son of sevenless homolog 2 isoform X1 [K03099]
ACTN1 (131836725): alpha-actinin-1 isoform X1 [K05699]
BDKRB2 (131836961): B2 bradykinin receptor isoform X1 [K03916]
AKT1 (131837056): RAC-alpha serine/threonine-protein kinase [K04456; EC 2.7.11.1]
ARHGEF12 (131837245): rho guanine nucleotide exchange factor 12 isoform X1 [K07532]
131838003: guanine nucleotide-binding protein G(I)/G(S)/G(O) subunit gamma-12-like [K04347]
PIP4K2A (131838170): phosphatidylinositol 5-phosphate 4-kinase type-2 alpha [K00920; EC 2.7.1.149]
ITGA8 (131838241): integrin alpha-8 [K06584]
ITGB1 (131838306): integrin beta-1 [K05719]
FGF23 (131838416): fibroblast growth factor 23 [K22428]
LPAR5 (131838449): lysophosphatidic acid receptor 5 [K08390]
PIP4K2C (131838548): phosphatidylinositol 5-phosphate 4-kinase type-2 gamma [K00920; EC 2.7.1.149]
ITGA7 (131838635): integrin alpha-7 isoform X1 [K06583]
NCKAP1L (131838652): nck-associated protein 1-like [K05750]
ITGA5 (131838659): integrin alpha-5 isoform X1 [K06484]
ITGB7 (131838703): integrin beta-7 isoform X1 [K06590]
KRAS (131838926): GTPase KRas isoform X1 [K07827]
PPP1R12A (131839209): protein phosphatase 1 regulatory subunit 12A isoform X1 [K06270]
MYH9 (131839417): myosin-9 [K10352]
RAC2 (131839444): ras-related C3 botulinum toxin substrate 2 isoform X1 [K07860]
PDGFB (131839489): platelet-derived growth factor subunit B isoform X1 [K17386]
FGF6 (131839915): fibroblast growth factor 6 [K04358]
ACTR2 (131840212): actin-related protein 2 [K17260]
PAK1 (131840354): serine/threonine-protein kinase PAK 1 [K04409; EC 2.7.11.1]
SOS1 (131840500): son of sevenless homolog 1 isoform X1 [K03099]
PPP1CB (131840593): serine/threonine-protein phosphatase PP1-beta catalytic subunit [K06269; EC 3.1.3.16]

Compounds on the reference map, across all species:
1-Acyl-sn-glycerol 3-phosphate; Acetylcholine; 1-Phosphatidyl-D-myo-inositol 4,5-bisphosphate; Phosphatidylinositol-3,4,5-trisphosphate; 1-Phosphatidyl-1D-myo-inositol 3,4-bisphosphate

Related pathways:
MAPK signaling pathway; Focal adhesion; Adherens junction
